One subsystem of 343874.12 (emmamglass/ProbioticsAndWomensHealth), a genome-scale metabolic model of Empedobacter falsenii: 3 reactions and 4 genes.
The model file names no subsystems; reactions are grouped by the subsystem or pathway that their identifiers have in BiGG, VMH, KEGG or MetaCyc, so a group may be only a fragment of its pathway.
Gene identifiers with a prefix, such as lxy:O159_27230, appear to be sequence matches in KEGG and can belong to other species.

- H2O + (R)-Prunasin <-> Mandelonitrile + ALPHA-D-GLUCOSE in the cytosol. (R)-Prunasin beta-D-glucohydrolase (EC 3.2.1.118), encoded by lxy:O159_27230 or bis:DXK01_002960 or efal:FH779_07720.
- (R)-Prunasin + ALPHA-D-GLUCOSE <-> (R)-Amygdalin + H2O in the cytosol. amygdalin beta-glucosidase (EC 3.2.1.117), encoded by lxy:O159_27230 or bis:DXK01_002960 or efal:FH779_07720.
- L-3-Cyanoalanine + L-Glutamate <-> gamma-Glutamyl-beta-cyanoalanine + H2O in the cytosol. (5-Glutamyl)-peptide:amino-acid 5-glutamyltransferase (EC 2.3.2.2), encoded by efal:FH779_15105.

Subsystem: Cyanoamino acid metabolism